Phosphatidylethanolamine biosynthesis in Roseovarius mucosus

Class: Phospholipid metabolism. Proteins placed by automatic annotation (unreviewed entries).

Sub-pathway: phosphatidylethanolamine from CDP-diacylglycerol
Step 2 of 2: phosphatidylserine decarboxylase (EC 4.1.1.65). Genes: psd (ROSMUCSMR3_02531, A0A1V0RQE8)
  a 1,2-diacyl-sn-glycero-3-phospho-L-serine + H(+) = a 1,2-diacyl-sn-glycero-3-phosphoethanolamine + CO2 [RHEA:20828]
